Chlorophyll biosynthesis in Roseivivax halodurans JCM 10272

Class: Porphyrin-containing compound metabolism. Proteins placed by automatic annotation (unreviewed entries).

Member: magnesium-protoporphyrin IX monomethyl ester (oxidative) cyclase (EC 1.14.13.81). Genes: acsF (OCH239_19510, X7EIJ5)
  Mg-protoporphyrin IX 13-monomethyl ester + 3 NADPH + 3 O2 + 2 H(+) = 3,8-divinyl protochlorophyllide a + 3 NADP(+) + 5 H2O [RHEA:33235]
